glycine degradation

Organism: Oropetium thomaeum
Source: OthomaeumCyc enzyme list, placed on PMN pathways by enzyme name (computationally predicted pathway/genome database)

Identifier: PWY0-1608
Pathway class: Glycine Degradation
Evidence in the reference record: experimental

Reaction steps:
1. glycine + a tetrahydrofolate + NAD+ => a 5,10-methylenetetrahydrofolate + ammonium + CO2 + NADH (EC 1.4.1.27; GCVMULTI-RXN)
   enzyme: gcv system, encoded by Oropetium_20150105_18309
2. glycine + a 5,10-methylenetetrahydrofolate + H2O <=> L-serine + a tetrahydrofolate (EC 2.1.2.1; GLYOHMETRANS-RXN)
   enzyme: 5,10-methylenetetrahydrofolate:glycine hydroxymethyltransferase, encoded by Oropetium_20150105_28339, Oropetium_20150105_12947, Oropetium_20150105_07499, Oropetium_20150105_26489, Oropetium_20150105_27160
3. L-serine => pyruvate + ammonium (EC 4.3.1.17; 4.3.1.17-RXN)
   enzyme: L-serine deaminase, encoded by Oropetium_20150105_12327

Genes (7): Oropetium_20150105_18309, Oropetium_20150105_28339, Oropetium_20150105_12947, Oropetium_20150105_07499, Oropetium_20150105_26489, Oropetium_20150105_27160, Oropetium_20150105_12327
